Organism: Vitrella brassicaformis. Proteins placed by automatic annotation (unreviewed entries).

Other members. Genes: Vbra_12828 (A0A0G4ERB2), Vbra_13037 (A0A0G4ETC5), Vbra_6311 (A0A0G4GMS0)

Pathway: polypeptide chain elongation (protein biosynthesis) in Vitrella brassicaformis.
